Organism: Acinetobacter baumannii. Proteins placed by automatic annotation (unreviewed entries).

Sub-pathway: L-seryl-tRNA(Sec) from L-serine and tRNA(Sec)
Step 1 of 1: serine--tRNA ligase (EC 6.1.1.11). Genes: serS (ABUW_0852, A0A0D5YE82)
  tRNA(Sec) + L-serine + ATP = L-seryl-tRNA(Sec) + AMP + diphosphate + H(+) [RHEA:42580]
  tRNA(Ser) + L-serine + ATP = L-seryl-tRNA(Ser) + AMP + diphosphate + H(+) [RHEA:12292]

Pathway: selenocysteinyl-tRNA(Sec) biosynthesis (aminoacyl-trna biosynthesis) in Acinetobacter baumannii.
